Organism: Xenorhabdus poinarii G6. Proteins placed by automatic annotation (unreviewed entries).

Member: pyruvate, water dikinase (EC 2.7.9.2). Genes: ppsA (XPG1_1565, A0A068R556)
  pyruvate + ATP + H2O = phosphoenolpyruvate + AMP + phosphate + 2 H(+) [RHEA:11364]
Member: glucose-6-phosphate isomerase (EC 5.3.1.9). Genes: pgi (XPG1_3122, A0A068R712)
  alpha-D-glucose 6-phosphate = beta-D-fructose 6-phosphate [RHEA:11816]
Member: triose-phosphate isomerase (EC 5.3.1.1). Genes: tpiA (XPG1_3592, A0A068R8C6)
  D-glyceraldehyde 3-phosphate = dihydroxyacetone phosphate [RHEA:18585]
Member: phosphoenolpyruvate carboxykinase (ATP) (EC 4.1.1.49). Genes: pckA (XPG1_0059, A0A068QY52)
  oxaloacetate + ATP = phosphoenolpyruvate + ADP + CO2 [RHEA:18617]

Pathway: gluconeogenesis (carbohydrate biosynthesis) in Xenorhabdus poinarii G6.
